Organism: Chlamydomonas reinhardtii
Source: MapMan bin assignment (PLAZA 5.0)

Genes assigned to this bin (1):
- CHLRE_01g047750v5 (ribosomal protein L18a)

MapMan bin: Protein biosynthesis > ribosome biogenesis > large ribosomal subunit (LSU) > LSU proteome > component RPL18a
Identifier: 17.1.2.1.19
Parent bin: Protein biosynthesis > ribosome biogenesis > large ribosomal subunit (LSU) > LSU proteome
